Cell wall organisation > lignin > monolignol glycosylation and deglycosylation > coniferin beta-glucosidase
Cenchrus purpureus, MapMan bin assignment (PLAZA 5.0)

Identifier: 21.6.3.2
Parent bin: Cell wall organisation > lignin > monolignol glycosylation and deglycosylation

Genes assigned to this bin (10):
GWHGAORA062310 GWHGAORA062306 GWHGAORA022299 GWHGAORA062308 GWHGAORA022316 GWHGAORA062309 GWHGAORA062307 GWHGAORA022297 GWHGAORA022294 GWHGAORA022300
